Organism: Calamus simplicifolius
Source: MapMan bin assignment (PLAZA 5.0)

Genes assigned to this bin (4):
CALSI_Maker00049259, CALSI_Maker00034197, CALSI_Maker00002207, CALSI_Maker00040926

MapMan bin: Protein homeostasis > proteolysis > serine-type peptidase activities > S8-class protease (subtilisin) families > protease (SBT6.2)
Identifier: 19.4.2.1.7
Parent bin: Protein homeostasis > proteolysis > serine-type peptidase activities > S8-class protease (subtilisin) families
